Sulfur metabolism - Corynebacterium marinum
KEGG pathway cmq00920
Organism: Corynebacterium marinum (Prokaryotes > Bacteria > Actinomycetota > Corynebacterium)
Derived from the reference map by orthology, which does not show that the pathway is active here.
Class: Metabolism > Energy metabolism

Sulfur is an essential element for life and the metabolism of organic sulfur compounds plays an important role in the global sulfur cycle. Sulfur occurs in various oxidation states ranging from +6 in sulfate to -2 in sulfide (H2S). Sulfate reduction can occur in both an energy consuming assimilatory pathway and an energy producing dissimilatory pathway. The assimilatory pathway, which is found in a wide range of organisms, produces reduced sulfur compounds for the biosynthesis of S-containing amino acids and does not lead to direct excretion of sulfide. In the dissimilatory pathway, which is restricted to obligatory anaerobic bacterial and archaeal lineages, sulfate (or sulfur) is the terminal electron acceptor of the respiratory chain producing large quantities of inorganic sulfide. Both pathways start from the activation of sulfate by reaction with ATP to form adenylyl sulfate (APS). In the assimilatory pathway APS is converted to 3'-phosphoadenylyl sulfate (PAPS) and then reduced to sulfite, and sulfite is further reduced to sulfide by the assimilatory sulfite reductase. In the dissimilatory pathway APS is directly reduced to sulfite, and sulfite is further reduced to sulfide by the dissimilatory sulfite reductase. The capacity for oxidation of sulfur is quite widespread among bacteria and archaea, comprising phototrophs and chemolithoautotrophs. The SOX (sulfur-oxidation) system is a well-known sulfur oxidation pathway and is found in both photosynthetic and non-photosynthetic sulfur-oxidizing bacteria. Green sulfur bacteria and purple sulfur bacteria carry out anoxygenic photosynthesis with reduced sulfur compounds such as sulfide and elemental sulfur, as well as thiosulfate (in some species with the SOX system), as the electron donor for photoautotrophic growth. In some chemolithoautotrophic sulfur oxidizers (such as Thiobacillus denitrificans), it has been suggested that dissimilatory sulfur reduction enzymes operate in the reverse direction, forming a sulfur oxidation pathway from sulfite to APS and then to sulfate.

Cysteine biosynthesis, serine => cysteine (module M00021, complete in this genome):
1. L-Serine => O-Acetyl-L-serine. L-Serine + Acetyl-CoA <=> O-Acetyl-L-serine + CoA (R00586, EC 2.3.1.30). Catalysed by serine O-acetyltransferase: cysE (B840_10430).
2. O-Acetyl-L-serine + Hydrogen sulfide => L-Cysteine. O-Acetyl-L-serine + Hydrogen sulfide <=> L-Cysteine + Acetate (R00897, EC 2.5.1.47). Catalysed by cysteine synthase: cysK (B840_10425).

Assimilatory sulfate reduction, sulfate => H2S (module M00176, partly present):
1. Sulfate <=> Adenylyl sulfate. ATP + Sulfate <=> Diphosphate + Adenylyl sulfate (R00529, EC 2.7.7.4). Catalysed by sulfate adenylyltransferase subunit 1: cysNC (B840_11405); sulfate adenylyltransferase subunit 2: mmcV (B840_11410).
2. Adenylyl sulfate => 3'-Phosphoadenylyl sulfate. Reaction R00509. No gene is listed for this step.
3. 3'-Phosphoadenylyl sulfate => Sulfite. Thioredoxin + 3'-Phosphoadenylyl sulfate <=> Thioredoxin disulfide + Sulfite + Adenosine 3',5'-bisphosphate (R02021, EC 1.8.4.8). Catalysed by phosphoadenosine phosphosulfate reductase: cysH (B840_11415).
4. Sulfite <=> Hydrogen sulfide. Hydrogen sulfide + 6 Oxidized ferredoxin + 3 H2O <=> Sulfite + 6 Reduced ferredoxin + 6 H+ (R00859, EC 1.8.7.1). Catalysed by sulfite reductase (ferredoxin): sir2 (B840_11425).

Further reactions:
- Thiosulfate => Sulfate. Thiosulfate + 5 H2O + 8 Ferricytochrome c <=> 2 Sulfate + 8 Ferrocytochrome c + 10 H+ (R10151). Catalysed by S-sulfosulfanyl-L-cysteine sulfohydrolase: B840_04075.
- 3'-Phosphoadenylyl sulfate => Adenylyl sulfate. 3'-Phosphoadenylyl sulfate + H2O <=> Adenylyl sulfate + Orthophosphate (R00508, EC 3.1.3.7). Catalysed by 3'(2'), 5'-bisphosphate nucleotidase: cysQ (B840_03255); bifunctional oligoribonuclease and PAP phosphatase NrnA: B840_07630.
- O-Succinyl-L-homoserine + Hydrogen sulfide => Succinate + L-Homocysteine. O-Succinyl-L-homoserine + Hydrogen sulfide <=> L-Homocysteine + Succinate (R01288, EC 2.5.1.48). Catalysed by cystathionine gamma-synthase: metB (B840_09865).
- Hydrogen sulfide => Polysulfide. n Hydrogen sulfide + n Quinone <=> Polysulfide + n Hydroquinone (R10152, EC 1.8.5.4). Catalysed by sulfide:quinone oxidoreductase: B840_10505.
- Thiosulfate => Sulfite. Thiosulfate + Cyanide ion <=> Sulfite + Thiocyanate (R01931, EC 2.8.1.1). Catalysed by thiosulfate/3-mercaptopyruvate sulfurtransferase: B840_05940, thtR (B840_02550), B840_11255.
- L-Homoserine => O-Succinyl-L-homoserine. Succinyl-CoA + L-Homoserine <=> CoA + O-Succinyl-L-homoserine (R01777, EC 2.3.1.46). Catalysed by homoserine O-acetyltransferase/O-succinyltransferase: metX (B840_02420), B840_08740.
- Alkanesulfonate => Sulfite. Alkanesulfonate + Reduced FMN + Oxygen <=> Aldehyde + FMN + Sulfite + H2O (R07210, EC 1.14.14.5). Catalysed by FMN reductase: B840_06875.
- Methanesulfonic acid => Sulfite. Methanesulfonic acid + Reduced FMN + Oxygen <=> FMN + Sulfite + H2O + Formaldehyde (R10206, EC 1.14.14.34, 1.14.14.5). Catalysed by FMN reductase: B840_06875.

Modules complete in this genome:
- Cysteine biosynthesis, serine => cysteine (M00021)
